glucosinolate biosynthesis from homomethionine

Organism: Zea mays B73
Source: MaizeGDB_E2P2_B73 E2P2 pathway table (computationally predicted pathway/genome database)

Identifier: PWY-1187
Pathway class: Glucosinolate Biosynthesis
Linked pathways: L-homomethionine -> L-homomethionine biosynthesis
Evidence in the reference record: experimental
References: PMID 12049923, 11402209, 19483696, 20303821, 12970475

Summary (from the reference record of this pathway):
Glucosinolates are nitrogen and sulfur containing secondary metabolites found mainly in the order Capparales, which includes crop plants such as oilseed rape, and the model plant Arabidopsis of the Brassicaceae family. Glucosinolates play an important role in plant defense. They also give the typical sharp taste and odor to many members of the Brassicaceae family such as mustard. Glucosinolates are derived from amino acids including methionine, phenylalanine and tyrosine, or tryptophan and are grouped into aliphatic, aromatic, and indolic glucosinolates, respectively. Most of our knowledge on glucosinolate metabolism came from studies in Arabidopsis. Arabidopsis accumulates over 30 different glucosinolates, of which the majority are aliphatic glucosinolates derived from chain elongated methionine (range from homomethionine to hexahomomethionine). The profile of these glucosinolates varies a lot among Arabidopsis ecotypes, a result of allelic variation of the genes involved in glucosinolate biosynthesis. The depicted pathway only illustrates one example of methionine-derived glucosinolates, specifically homomethione-derived (example here is a C3 glucosinolate; C3 referring to the number of methylene groups in the side chain). It should be noted that chain-elongated methiones are converted to their corresponding glucosinolates in a similar fashion. The conversion of aldoxime to thiohydroximate in glucosinolate biosynthesis involves the incorporation of reduced sulfur. Cysteine was previously suggested to be the sulfur-donor. Recent evidence indicates, however, glutathione is more likely to be the sulfur-donating molecule [PMID 19483696].

Steps:
1. L-homomethionine + 2 dioxygen + 2 reduced [NADPH-hemoprotein reductase] => (E)-4-(methylthio)-butanaldoxime + CO2 + 3 H2O + 2 oxidized [NADPH-hemoprotein reductase] (EC 1.14.14; RXN-2206)
   no enzyme is linked to this step in the database
2. (E)-4-(methylthio)-butanaldoxime + dioxygen + a reduced [NADPH-hemoprotein reductase] => 1-aci-nitro-4-(methylsulfanyl)butane + H2O + an oxidized [NADPH-hemoprotein reductase] (RXN-11414)
   no enzyme is linked to this step in the database
3. 1-aci-nitro-4-(methylsulfanyl)butane + glutathione => (E)-1-(glutathion-S-yl)-N-hydroxy-ω-(methylsulfanyl)butan-1-imine + H2O (RXN-11422; spontaneous)
4. (E)-1-(glutathion-S-yl)-N-hydroxy-ω-(methylsulfanyl)butan-1-imine + H2O => (E)-1-(L-cysteinylglycin-S-yl)-N-hydroxy-ω-(methylsulfanyl)butan-1-imine + L-glutamate (EC 3.4.19.16; RXN-11430)
   enzyme: glucosinolate gamma-glutamyl hydrolase, encoded by Zm00001eb053340, Zm00001eb099790, Zm00001eb206620, Zm00001eb217220
5. (E)-1-(L-cysteinylglycin-S-yl)-N-hydroxy-ω-(methylsulfanyl)butan-1-imine + H2O => 4-(methylthio)butyl-thiohydroximate + L-seryl-glycine (EC 4.4.1; RXN-11438)
   no enzyme is linked to this step in the database
6. UDP-α-D-glucose + 4-(methylthio)butyl-thiohydroximate => H+ + 3-(methylthio)propyl-desulfoglucosinolate + UDP (EC 2.4.1.195; RXN-2208)
   no enzyme is linked to this step in the database
7. 3-(methylthio)propyl-desulfoglucosinolate + 3'-phosphoadenylyl-sulfate => adenosine 3',5'-bisphosphate + H+ + glucoiberverin (EC 2.8.2; RXN-2209)
   enzyme: enzyme, encoded by Zm00001eb053040, Zm00001eb053050
8. glucoiberverin + dioxygen + NADPH + H+ => glucoiberin + NADP+ + H2O (EC 1.14.13.237; RXN-2221)
   enzyme: aliphatic glucosinolate S-oxygenase, encoded by Zm00001eb000400, Zm00001eb023110, Zm00001eb023540, Zm00001eb298520, Zm00001eb298540
9. glucoiberin + dioxygen + H2O => 3-hydroxypropyl-glucosinolate + methanesulfonate + H+ (EC 1.14.11; RXN-2223)
   no enzyme is linked to this step in the database
10. 3-hydroxypropyl-glucosinolate + sinapoyl-CoA => 3-sinapoyloxypropylglucosinolate + coenzyme A (RXN-11445)
   no enzyme is linked to this step in the database
11. 3-hydroxypropyl-glucosinolate + benzoyl-CoA => glucomalcommin + coenzyme A (RXN-2224)
   no enzyme is linked to this step in the database
   follows step 9
12. glucoiberin + dioxygen => H+ + sinigrin + methanesulfonate (EC 1.14.11; RXN-2222)
   no enzyme is linked to this step in the database
   follows step 8

Genes (11): Zm00001eb053340, Zm00001eb099790, Zm00001eb206620, Zm00001eb217220, Zm00001eb053040, Zm00001eb053050, Zm00001eb000400, Zm00001eb023110, Zm00001eb023540, Zm00001eb298520, Zm00001eb298540
